Tetrahydrofolate interconversion in Aeromicrobium phragmitis

Class: One-carbon metabolism. Proteins placed by automatic annotation (unreviewed entries).

Member: glycine hydroxymethyltransferase (EC 2.1.2.1). Genes: glyA (D9V41_01245, A0A3L8PPK5)
  (6R)-5,10-methylene-5,6,7,8-tetrahydrofolate + glycine + H2O = (6S)-5,6,7,8-tetrahydrofolate + L-serine [RHEA:15481]
Member: methylenetetrahydrofolate reductase (NADH) (EC 1.5.1.54); methylenetetrahydrofolate reductase [NAD(P)H] (EC 1.5.1.20). Genes: metF (D9V41_08485, A0A3L8PM96)
  (6S)-5-methyl-5,6,7,8-tetrahydrofolate + NAD(+) = (6R)-5,10-methylene-5,6,7,8-tetrahydrofolate + NADH + H(+) [RHEA:19821]
Member: methylenetetrahydrofolate dehydrogenase (NADP(+)) (EC 1.5.1.5); methenyltetrahydrofolate cyclohydrolase (EC 3.5.4.9). Genes: folD (D9V41_04670, A0A3L8PNL9)
  (6R)-5,10-methylene-5,6,7,8-tetrahydrofolate + NADP(+) = (6R)-5,10-methenyltetrahydrofolate + NADPH [RHEA:22812]
  (6R)-5,10-methenyltetrahydrofolate + H2O = (6R)-10-formyltetrahydrofolate + H(+) [RHEA:23700]
